Organism: Corynebacterium doosanense CAU 212 = DSM 45436. Proteins placed by automatic annotation (unreviewed entries).

Sub-pathway: D-ribose 5-phosphate from beta-D-ribopyranose
Step 2 of 2: ribokinase (EC 2.7.1.15). Genes: rbsK (CDOO_10270, A0A097IHK9)
  D-ribose + ATP = D-ribose 5-phosphate + ADP + H(+) [RHEA:13697]

Pathway: D-ribose degradation (carbohydrate metabolism) in Corynebacterium doosanense CAU 212 = DSM 45436.
